Selenocysteinyl-tRNA(Sec) biosynthesis in Saccharothrix carnea

Class: Aminoacyl-tRNA biosynthesis. Proteins placed by automatic annotation (unreviewed entries).

Sub-pathway: L-seryl-tRNA(Sec) from L-serine and tRNA(Sec)
Step 1 of 1: serine--tRNA ligase (EC 6.1.1.11). Genes: serS (B0I31_105445, A0A2P8IAJ7)
  tRNA(Sec) + L-serine + ATP = L-seryl-tRNA(Sec) + AMP + diphosphate + H(+) [RHEA:42580]
  tRNA(Ser) + L-serine + ATP = L-seryl-tRNA(Ser) + AMP + diphosphate + H(+) [RHEA:12292]
